Valine, leucine and isoleucine biosynthesis in Mycobacterium paraffinicum
Subsystem of 53378.3 (emmamglass/ProbioticsAndWomensHealth), a genome-scale metabolic model of Mycobacterium paraffinicum. It holds 17 reactions and 20 genes.
The model file names no subsystems; reactions are grouped by the subsystem or pathway that their identifiers have in BiGG, VMH, KEGG or MetaCyc, so a group may be only a fragment of its pathway.
Gene identifiers with a prefix, such as mshg:MSG_00428, appear to be sequence matches in KEGG and can belong to other species.

reaction | equation | compartment | EC | gene rule | PMID
rxn30334_c: (S)-2-acetolactate pyruvate-lyase (carboxylating) | 2 Pyruvate + H+ -> CO2 + (2S)-2-hydroxy-2-methyl-3-oxobutanoate | cytosol | 2.2.1.6, 4.1.3.18 | mshg:MSG_00428 or mfj:MFLOJ_41250 or msa:Mycsm_04004 or amyy:YIM_06060 or mpa:MAP_3037c or mia:OCU_36750 or mav:MAV_2895 or mdx:BTO20_16975 or sho:SHJGH_1504 or mavi:RC58_01245 or mhad:B586_18540 | -
rxn35351_c: (R)-2,3-Dihydroxy-3-methylbutanoate:NADP+ oxidoreductase (isomerizing) | NADPH + H+ + (2S)-2-hydroxy-2-methyl-3-oxobutanoate <-> (2R)-2,3-dihydroxy-3-methylbutanoate + NADP | cytosol | 1.1.1.86 | mchi:AN480_19390 | -
rxn35527_c: (R)-2,3-Dihydroxy-3-methylbutanoate hydro-lyase | (2R)-2,3-dihydroxy-3-methylbutanoate -> H2O + 3-Methyl-2-oxobutanoate | cytosol | 4.2.1.9 | myo:OEM_49230 | -
rxn30151_c: 2-Isopropylmalate Synthase | H2O + Acetyl-CoA + 3-Methyl-2-oxobutanoate -> CoA + H+ + 2-Isopropylmalate | cytosol | 2.3.3.13, 4.1.3.12 | mhad:B586_03700 or rop:ROP_52150 | -
rxn27543_c: Isopropylmalate Isomerase | 2-Isopropylmalate <-> 2-Isopropylmaleate + H2O | cytosol | 4.2.1.33 | myo:OEM_37220 or mav:MAV_3837 | -
rxn33015_c: Isopropylmalate Isomerase | 3-Isopropylmalate <-> H2O + 2-Isopropylmaleate | cytosol | 4.2.1.33 | myo:OEM_37220 or mav:MAV_3837 | -
rxn29946_c: Valine--Pyruvate Aminotransferase | Pyruvate + L-Valine <-> L-Alanine + 3-Methyl-2-oxobutanoate | cytosol | 2.6.1.66 | mpa:MAP_3830c | -
rxn32500_c: (S)-2-Acetolactate methylmutase | (2S)-2-hydroxy-2-methyl-3-oxobutanoate <-> 2-Oxo-3-hydroxyisovalerate | cytosol | 1.1.1.86, 5.4.99.3 | mchi:AN480_19390 | -
rxn31783_c: (R)-2,3-Dihydroxy-3-methylbutanoate:NADP+ oxidoreductase | NADP + 2,3-Dihydroxy-isovalerate <-> NADPH + H+ + 2-Oxo-3-hydroxyisovalerate | cytosol | 1.1.1.86 | mchi:AN480_19390 | -
rxn32196_c: (R)-2-Methylmalate Hydro-Lyase | D-Citramalate <-> H2O + Citraconate | cytosol | 4.2.1.35 | myo:OEM_37220 or mav:MAV_3837 | -
rxn33387_c: 2-methylmaleate hydratase | Citraconate + H2O <-> D-erythro-3-Methylmalate | cytosol | - | myo:OEM_37220 or mav:MAV_3837 | -
rxn32091_c: (2R,3S)-3-methylmalate:NAD+ oxidoreductase | NAD + D-erythro-3-Methylmalate -> NADH + CO2 + 2-Oxobutyrate | cytosol | 1.1.1.85 | mpa:MAP_3032c or gbr:Gbro_3224 | -
rxn27667_c: Acetolactate Synthase | Pyruvate + H+ + 2-Oxobutyrate <-> CO2 + 2-Aceto-2-hydroxybutanoate | cytosol | 2.2.1.6 | mshg:MSG_00428 or mfj:MFLOJ_41250 or msa:Mycsm_04004 or amyy:YIM_06060 or mpa:MAP_3037c or mia:OCU_36750 or mav:MAV_2895 or mdx:BTO20_16975 or sho:SHJGH_1504 or mavi:RC58_01245 or mhad:B586_18540 | -
rxn32798_c: (S)-2-Aceto-2-hydroxybutanoate:NADP+ oxidoreductase (isomerizing) | 2-Aceto-2-hydroxybutanoate <-> (R)-3-Hydroxy-3-methyl-2-oxopentanoate | cytosol | 1.1.1.86, 5.4.99.3 | mchi:AN480_19390 | -
rxn31982_c: (R)-2,3-Dihydroxy-3-methylpentanoate:NADP+ oxidoreductase | 2,3-Dihydroxy-3-methylvalerate + NADP <-> NADPH + H+ + (R)-3-Hydroxy-3-methyl-2-oxopentanoate | cytosol | 1.1.1.86 | mchi:AN480_19390 | -
rxn27818_c: Dihydroxy-Acid Dehydratase | 2,3-Dihydroxy-3-methylvalerate -> H2O + 3MOP | cytosol | 4.2.1.9 | myo:OEM_49230 | -
rxn37956_c: (2R,3S)-3-isopropylmalate:NAD+ oxidoreductase | NAD + 3-Isopropylmalate <-> 2-isopropyl-3-oxosuccinate + NADH + H+ | cytosol | 1.1.1.85 | mpa:MAP_3032c or gbr:Gbro_3224 | -